# Lipid metabolism > glycerolipid biosynthesis > phosphatidylcholine > phosphotidyl-base N-methyltransferase

Organism: Utricularia gibba
Source: MapMan bin assignment (PLAZA 5.0)

Genes assigned to this bin (1):
- unitig_60.g25615

Identifier: 5.2.5.2
Parent bin: Lipid metabolism > glycerolipid biosynthesis > phosphatidylcholine
